myo-inositol biosynthesis

Organism: Oryza nivara
Source: OnivaraCyc enzyme list, placed on PMN pathways by enzyme name (computationally predicted pathway/genome database)

Reaction steps:
1. D-glucopyranose 6-phosphate => 1D-myo-inositol 3-monophosphate (EC 5.5.1.4; MYO-INOSITOL-1-PHOSPHATE-SYNTHASE-RXN)
   enzyme: inositol-3-phosphate synthase, encoded by ONIVA10G07170, ONIVA03G06440
2. 1D-myo-inositol 3-monophosphate + H2O => myo-inositol + phosphate (EC 3.1.3.25; MYO-INOSITOL-1OR-4-MONOPHOSPHATASE-RXN)
   no enzyme is linked to this step in the database

Genes (2): ONIVA10G07170, ONIVA03G06440

Identifier: PWY-2301
Pathway class: Cyclitol Biosynthesis
Evidence in the reference record: computational

Summary (from the reference record of this pathway):
Inositol is the generic name for 1,2,3,4,5,6-cyclohexanehexol. Epimerization of the six hydroxyl groups results in nine stereoisomers. myo-Inositol is the physiologically most common tereoisomer and is abundantly (but not universally) distributed throughout much of the biological system. myo-Inositol is an essential polyol in eukaryotes, where its phospholipid derivative phosphatidylinositol (PI) is an important constituent of phospholipid membranes. PI is also cleaved by phospholipase C to generate inositol phosphate (IP) and diacyglycerol, both of which are central cell signalling molecules. In prokaryotes inositol is not as widely spread as in eukaryotes. While it is commonly found in archaebacteria, where its derivatives serve an important role in osmotic protection at high temperatures [PMID 12220406], it is absent (or present in very low amounts) from most eubacteria, with the exception of the Actinomycetales group, which includes the streptomycetes, corynebacteria and mycobacteria. In these organisms a phosphorylated inositol is an intermediate in the synthesis of a major thiol called mycothiol [PMID 11544359]. Mycothiol is important in maintaining the redox balance in the cell, in protection from oxidative stress, and in cysteine storage. In addition, the corynebacteria and mycobacteria produce several cell wall lipoglycans from PI. In these compounds the lipid moieties which are attached to the PI act as anchors in the cell envelope. PI-containing molecules have been shown to be essential for growth of the fast-growing species Mycobacterium smegmatis, as mutants lacking PI synthase are not viable [PMID 10889206]. In most other eubacteria inositol compounds (small soluble molecules or lipids) are undetected or represent very minor components. Earlier work found that various strains of Escherichia coli, Salmonella enterica enterica serovar Typhimurium and Pseudomonas sp. did not contain any PI [PMID 4552305, 844323]. Later work discovered readily measurable amounts of PI and PI synthase in Pseudomonas syringae, Pantoea agglomerans, and Ice+ strains of Escherichia coli (these are strains that promote ice-nucleation) [PMID 1848220]. However, phosphatidylinositol in these Escherichia coli strains represents less than 0.01% of total phospholipid in the cells [PMID 1848220]. In all myo-inositol-producing organisms studied to date myo-inositol is produced via dephosphorylation of L-myo-inositol 1-phosphate, which is generated from glucose 6-phosphate in a rate-limiting step by L-myo-inositol 1-phosphate synthase (MIPS).
